MapMan bin: Protein homeostasis > proteolysis > serine-type peptidase activities > chloroplast Clp-type protease complex > non-proteolytic core component ClpR
Species: Selaginella moellendorffii
Database: MapMan bin assignment (PLAZA 5.0)
Identifier: 19.4.2.9.2
Parent bin: Protein homeostasis > proteolysis > serine-type peptidase activities > chloroplast Clp-type protease complex

Genes assigned to this bin (4):
SMO203G0119, SMO357G0005, SMO234G0015, SMO116G0050
